UDP-alpha-D-xylose biosynthesis in Actinoplanes friuliensis DSM 7358

Class: Nucleotide-sugar biosynthesis. Proteins placed by automatic annotation (unreviewed entries).

Other members. Genes: AFR_42500 (U5WC74)
